Organism: Litorilituus sediminis. Proteins placed by automatic annotation (unreviewed entries).

Sub-pathway: pyridoxine 5'-phosphate from D-erythrose 4-phosphate
Step 1 of 5: erythrose-4-phosphate dehydrogenase (EC 1.2.1.72). Genes: epd (EMK97_05740, A0A4P6P714)
  D-erythrose 4-phosphate + NAD(+) + H2O = 4-phospho-D-erythronate + NADH + 2 H(+) [RHEA:12056]
Step 2 of 5: 4-phosphoerythronate dehydrogenase (EC 1.1.1.290). Genes: pdxB (EMK97_17535, A0A4P6P6Z1)
  4-phospho-D-erythronate + NAD(+) = (R)-3-hydroxy-2-oxo-4-phosphooxybutanoate + NADH + H(+) [RHEA:18829]
Step 3 of 5: phosphoserine transaminase (EC 2.6.1.52). Genes: serC (EMK97_01880, A0A4P6P3L8)
  4-(phosphooxy)-L-threonine + 2-oxoglutarate = (R)-3-hydroxy-2-oxo-4-phosphooxybutanoate + L-glutamate [RHEA:16573]
  O-phospho-L-serine + 2-oxoglutarate = 3-phosphooxypyruvate + L-glutamate [RHEA:14329]
Step 4 of 5: 4-hydroxythreonine-4-phosphate dehydrogenase (EC 1.1.1.262). Genes: pdxA (EMK97_15035, A0A4P6P5T7)
  4-(phosphooxy)-L-threonine + NAD(+) = 3-amino-2-oxopropyl phosphate + CO2 + NADH [RHEA:32275]
Step 5 of 5: pyridoxine 5'-phosphate synthase (EC 2.6.99.2). Genes: pdxJ (EMK97_15875, A0A4P6P9X4)
  3-amino-2-oxopropyl phosphate + 1-deoxy-D-xylulose 5-phosphate = pyridoxine 5'-phosphate + phosphate + 2 H2O + H(+) [RHEA:15265]

Pathway: pyridoxine 5'-phosphate biosynthesis (cofactor biosynthesis) in Litorilituus sediminis.
